RNA processing > RNA modification > tRNA methylation > TRM9-TRM112 tRNA uridine-methyltransferase complex
Helianthus annuus, MapMan bin assignment (PLAZA 5.0)

Identifier: 16.5.7.4
Parent bin: RNA processing > RNA modification > tRNA methylation
Child terms with annotated genes: RNA processing > RNA modification > tRNA methylation > TRM9-TRM112 tRNA uridine-methyltransferase complex > component TRM9 (1); RNA processing > RNA modification > tRNA methylation > TRM9-TRM112 tRNA uridine-methyltransferase complex > component TRM112 (3)

RNA processing > RNA modification > tRNA methylation > TRM9-TRM112 tRNA uridine-methyltransferase complex > component TRM9 (1):
HanXRQChr02g0043751

RNA processing > RNA modification > tRNA methylation > TRM9-TRM112 tRNA uridine-methyltransferase complex > component TRM112 (3):
HanXRQChr03g0069311, HanXRQChr04g0126451, HanXRQChr07g0194691
